Organism: Carica papaya
Source: MapMan bin assignment (PLAZA 5.0)

Genes assigned to this bin (5):
Cpa.g.sc81.115, Cpa.g.sc62.9, Cpa.g.sc49.19, Cpa.g.sc55.153, Cpa.g.sc1525.1

MapMan bin: Phytohormone action > abscisic acid > conjugation and degradation > abscisic acid hydroxylase
Identifier: 11.1.3.2
Parent bin: Phytohormone action > abscisic acid > conjugation and degradation
